Organism: Haematobacter genomosp. 1. Proteins placed by automatic annotation (unreviewed entries).

Member: glycerol-3-phosphate dehydrogenase [NAD(P)(+)] (EC 1.1.1.94); glycerol-3-phosphate dehydrogenase (NAD(+)) (EC 1.1.1.8). Genes: gpsA (CDV49_00175, A0A212AGL9)
  sn-glycerol 3-phosphate + NAD(+) = dihydroxyacetone phosphate + NADH + H(+) [RHEA:11092]
  sn-glycerol 3-phosphate + NADP(+) = dihydroxyacetone phosphate + NADPH + H(+) [RHEA:11096]

Pathway: glycerophospholipid metabolism (membrane lipid metabolism) in Haematobacter genomosp. 1.
